Cholesterol metabolism in Rissa tridactyla

Class: Steroid metabolism. Proteins placed by automatic annotation (unreviewed entries).

Member: glucosylceramidase (EC 3.2.1.45); galactosylceramidase (EC 3.2.1.46). Genes: Gba_3 (RISTRI_R11585, A0A7L3TFS0)
  a beta-D-glucosyl-(1<->1')-N-acylsphing-4-enine + H2O = an N-acylsphing-4-enine + D-glucose [RHEA:13269]
  a beta-D-galactosyl-(1<->1')-N-acylsphing-4-enine + H2O = D-galactose + an N-acylsphing-4-enine [RHEA:14297]
  a beta-D-glucosyl-(1<->1')-N-acylsphing-4-enine + cholesterol = cholesteryl 3-beta-D-glucoside + an N-acylsphing-4-enine [RHEA:58264]
  cholesteryl 3-beta-D-glucoside + H2O = cholesterol + D-glucose [RHEA:11956]
  1-(beta-D-galactosyl)-N-dodecanoylsphing-4-enine + cholesterol = cholesteryl 3-beta-D-galactoside + N-dodecanoylsphing-4-enine [RHEA:70255]
  beta-D-glucosyl-N-(9Z-octadecenoyl)-sphing-4E-enine + cholesterol = N-(9Z-octadecenoyl)-sphing-4-enine + cholesteryl 3-beta-D-glucoside [RHEA:58324]
  a beta-D-galactosyl-(1<->1')-N-acylsphing-4-enine + cholesterol = cholesteryl 3-beta-D-galactoside + an N-acylsphing-4-enine [RHEA:70235]
  a beta-D-xylosyl-(1<->1')-N-acylsphing-4-enine + cholesterol = cholesteryl 3-beta-D-xyloside + an N-acylsphing-4-enine [RHEA:70239]
  beta-D-glucosyl-N-dodecanoylsphing-4-enine + cholesterol = N-dodecanoylsphing-4-enine + cholesteryl 3-beta-D-glucoside [RHEA:70307]
  beta-D-glucosyl-N-octanoylsphing-4E-enine + cholesterol = N-octanoylsphing-4-enine + cholesteryl 3-beta-D-glucoside [RHEA:70303]
  beta-D-glucosyl-(1<->1')-N-(15Z-tetracosenoyl)-sphing-4-enine + cholesterol = N-(15Z-tetracosenoyl)-sphing-4-enine + cholesteryl 3-beta-D-glucoside [RHEA:70315]
  beta-D-xylosyl-(1<->1')-N-(9Z-octadecenoyl)-sphing-4-enine + cholesterol = cholesteryl 3-beta-D-xyloside + N-(9Z-octadecenoyl)-sphing-4-enine [RHEA:70251]
  beta-D-glucosyl-(1<->1)-N-octadecanoylsphing-4-enine + cholesterol = cholesteryl 3-beta-D-glucoside + N-octadecanoylsphing-4-enine [RHEA:70311]
Member: galactosylceramidase (EC 3.2.1.46); glucosylceramidase (EC 3.2.1.45). Genes: Gba_2 (RISTRI_R11583, A0A7L3TFQ2)
  a beta-D-galactosyl-(1<->1')-N-acylsphing-4-enine + H2O = D-galactose + an N-acylsphing-4-enine [RHEA:14297]
  cholesteryl 3-beta-D-glucoside + H2O = cholesterol + D-glucose [RHEA:11956]
  a beta-D-glucosyl-(1<->1')-N-acylsphing-4-enine + H2O = an N-acylsphing-4-enine + D-glucose [RHEA:13269]
  a beta-D-galactosyl-(1<->1')-N-acylsphing-4-enine + cholesterol = cholesteryl 3-beta-D-galactoside + an N-acylsphing-4-enine [RHEA:70235]
  1-(beta-D-galactosyl)-N-dodecanoylsphing-4-enine + cholesterol = cholesteryl 3-beta-D-galactoside + N-dodecanoylsphing-4-enine [RHEA:70255]
  a beta-D-glucosyl-(1<->1')-N-acylsphing-4-enine + cholesterol = cholesteryl 3-beta-D-glucoside + an N-acylsphing-4-enine [RHEA:58264]
  beta-D-glucosyl-N-(9Z-octadecenoyl)-sphing-4E-enine + cholesterol = N-(9Z-octadecenoyl)-sphing-4-enine + cholesteryl 3-beta-D-glucoside [RHEA:58324]
  beta-D-glucosyl-(1<->1)-N-octadecanoylsphing-4-enine + cholesterol = cholesteryl 3-beta-D-glucoside + N-octadecanoylsphing-4-enine [RHEA:70311]
  beta-D-glucosyl-N-dodecanoylsphing-4-enine + cholesterol = N-dodecanoylsphing-4-enine + cholesteryl 3-beta-D-glucoside [RHEA:70307]
  a beta-D-xylosyl-(1<->1')-N-acylsphing-4-enine + cholesterol = cholesteryl 3-beta-D-xyloside + an N-acylsphing-4-enine [RHEA:70239]
  beta-D-xylosyl-(1<->1')-N-(9Z-octadecenoyl)-sphing-4-enine + cholesterol = cholesteryl 3-beta-D-xyloside + N-(9Z-octadecenoyl)-sphing-4-enine [RHEA:70251]
  beta-D-glucosyl-N-octanoylsphing-4E-enine + cholesterol = N-octanoylsphing-4-enine + cholesteryl 3-beta-D-glucoside [RHEA:70303]
  beta-D-glucosyl-(1<->1')-N-(15Z-tetracosenoyl)-sphing-4-enine + cholesterol = N-(15Z-tetracosenoyl)-sphing-4-enine + cholesteryl 3-beta-D-glucoside [RHEA:70315]
Member: adrenodoxin-NADP(+) reductase (EC 1.18.1.6). Genes: Fdxr (RISTRI_R07981, A0A7L3SX69)
  2 reduced [adrenodoxin] + NADP(+) + H(+) = 2 oxidized [adrenodoxin] + NADPH [RHEA:42312]
Member: glucosylceramidase (EC 3.2.1.45); galactosylceramidase (EC 3.2.1.46). Genes: Gba_0 (RISTRI_R11578, A0A7L3TFT4)
  beta-D-glucosyl-N-(9Z-octadecenoyl)-sphing-4E-enine + cholesterol = N-(9Z-octadecenoyl)-sphing-4-enine + cholesteryl 3-beta-D-glucoside [RHEA:58324]
  a beta-D-glucosyl-(1<->1')-N-acylsphing-4-enine + cholesterol = cholesteryl 3-beta-D-glucoside + an N-acylsphing-4-enine [RHEA:58264]
  cholesteryl 3-beta-D-glucoside + H2O = cholesterol + D-glucose [RHEA:11956]
  a beta-D-glucosyl-(1<->1')-N-acylsphing-4-enine + H2O = an N-acylsphing-4-enine + D-glucose [RHEA:13269]
  a beta-D-galactosyl-(1<->1')-N-acylsphing-4-enine + cholesterol = cholesteryl 3-beta-D-galactoside + an N-acylsphing-4-enine [RHEA:70235]
  1-(beta-D-galactosyl)-N-dodecanoylsphing-4-enine + cholesterol = cholesteryl 3-beta-D-galactoside + N-dodecanoylsphing-4-enine [RHEA:70255]
  a beta-D-galactosyl-(1<->1')-N-acylsphing-4-enine + H2O = D-galactose + an N-acylsphing-4-enine [RHEA:14297]
  beta-D-glucosyl-N-octanoylsphing-4E-enine + cholesterol = N-octanoylsphing-4-enine + cholesteryl 3-beta-D-glucoside [RHEA:70303]
  beta-D-glucosyl-(1<->1')-N-(15Z-tetracosenoyl)-sphing-4-enine + cholesterol = N-(15Z-tetracosenoyl)-sphing-4-enine + cholesteryl 3-beta-D-glucoside [RHEA:70315]
  a beta-D-xylosyl-(1<->1')-N-acylsphing-4-enine + cholesterol = cholesteryl 3-beta-D-xyloside + an N-acylsphing-4-enine [RHEA:70239]
  beta-D-glucosyl-N-dodecanoylsphing-4-enine + cholesterol = N-dodecanoylsphing-4-enine + cholesteryl 3-beta-D-glucoside [RHEA:70307]
  beta-D-glucosyl-(1<->1)-N-octadecanoylsphing-4-enine + cholesterol = cholesteryl 3-beta-D-glucoside + N-octadecanoylsphing-4-enine [RHEA:70311]
  beta-D-xylosyl-(1<->1')-N-(9Z-octadecenoyl)-sphing-4-enine + cholesterol = cholesteryl 3-beta-D-xyloside + N-(9Z-octadecenoyl)-sphing-4-enine [RHEA:70251]
Member: galactosylceramidase (EC 3.2.1.46); glucosylceramidase (EC 3.2.1.45). Genes: Gba_1 (RISTRI_R11582, A0A7L3TFR7)
  1-(beta-D-galactosyl)-N-dodecanoylsphing-4-enine + cholesterol = cholesteryl 3-beta-D-galactoside + N-dodecanoylsphing-4-enine [RHEA:70255]
  cholesteryl 3-beta-D-glucoside + H2O = cholesterol + D-glucose [RHEA:11956]
  a beta-D-galactosyl-(1<->1')-N-acylsphing-4-enine + H2O = D-galactose + an N-acylsphing-4-enine [RHEA:14297]
  a beta-D-glucosyl-(1<->1')-N-acylsphing-4-enine + H2O = an N-acylsphing-4-enine + D-glucose [RHEA:13269]
  a beta-D-glucosyl-(1<->1')-N-acylsphing-4-enine + cholesterol = cholesteryl 3-beta-D-glucoside + an N-acylsphing-4-enine [RHEA:58264]
  beta-D-glucosyl-N-(9Z-octadecenoyl)-sphing-4E-enine + cholesterol = N-(9Z-octadecenoyl)-sphing-4-enine + cholesteryl 3-beta-D-glucoside [RHEA:58324]
  a beta-D-galactosyl-(1<->1')-N-acylsphing-4-enine + cholesterol = cholesteryl 3-beta-D-galactoside + an N-acylsphing-4-enine [RHEA:70235]
  beta-D-xylosyl-(1<->1')-N-(9Z-octadecenoyl)-sphing-4-enine + cholesterol = cholesteryl 3-beta-D-xyloside + N-(9Z-octadecenoyl)-sphing-4-enine [RHEA:70251]
  beta-D-glucosyl-N-dodecanoylsphing-4-enine + cholesterol = N-dodecanoylsphing-4-enine + cholesteryl 3-beta-D-glucoside [RHEA:70307]
  a beta-D-xylosyl-(1<->1')-N-acylsphing-4-enine + cholesterol = cholesteryl 3-beta-D-xyloside + an N-acylsphing-4-enine [RHEA:70239]
  beta-D-glucosyl-(1<->1)-N-octadecanoylsphing-4-enine + cholesterol = cholesteryl 3-beta-D-glucoside + N-octadecanoylsphing-4-enine [RHEA:70311]
  beta-D-glucosyl-N-octanoylsphing-4E-enine + cholesterol = N-octanoylsphing-4-enine + cholesteryl 3-beta-D-glucoside [RHEA:70303]
  beta-D-glucosyl-(1<->1')-N-(15Z-tetracosenoyl)-sphing-4-enine + cholesterol = N-(15Z-tetracosenoyl)-sphing-4-enine + cholesteryl 3-beta-D-glucoside [RHEA:70315]
Other members. Genes: Star (RISTRI_R07171, A0A7L3TFI2)
